Base excision repair - Candidatus Desulfobacillus denitrificans
KEGG pathway ddz03410
Organism: Candidatus Desulfobacillus denitrificans (Prokaryotes > Bacteria > Betaproteobacteria > Desulfobacillus)
Genes are placed on KEGG's reference pathway by orthology. The organism may not use every step.
Class: Genetic Information Processing > Replication and repair

Base excision repair (BER) is the predominant DNA damage repair pathway for the processing of small base lesions, derived from oxidation and alkylation damages. BER is normally defined as DNA repair initiated by lesion-specific DNA glycosylases and completed by either of the two sub-pathways: short-patch BER where only one nucleotide is replaced and long-patch BER where 2-13 nucleotides are replaced. Each sub-pathway of BER relies on the formation of protein complexes that assemble at the site of the DNA lesion and facilitate repair in a coordinated fashion. This process of complex formation appears to provide an increase in specificity and efficiency to the BER pathway, thereby facilitating the maintenance of genome integrity by preventing the accumulation of highly toxic repair intermediates.

Genes:
- DSYM_13100: endonuclease III [K10773; EC 3.2.2.-, 4.2.99.18]
- DSYM_00700: A/G-specific adenine glycosylase [K03575; EC 3.2.2.31]
- DSYM_03080: bifunctional DNA-formamidopyrimidine glycosylase/DNA-(apurinic or apyrimidinic site) lyase [K10563; EC 3.2.2.23, 4.2.99.18]
- DSYM_17560: DNA-3-methyladenine glycosylase [K01246; EC 3.2.2.20]
- DSYM_08470: conserved hypothetical protein [K03649; EC 3.2.2.28]
- DSYM_14550: uracil-DNA glycosylase [K21929; EC 3.2.2.27]
- DSYM_15820: uracil-DNA glycosylase [K21929; EC 3.2.2.27]
- DSYM_25040: exodeoxyribonuclease III [K01142; EC 3.1.11.2]
- DSYM_29240: exodeoxyribonuclease III [K01142; EC 3.1.11.2]
- DSYM_01430: DNA polymerase I [K02335; EC 2.7.7.7]
- DSYM_19610: single-stranded-DNA-specific exonuclease RecJ [K07462; EC 3.1.-.-]
- DSYM_14400: NAD-dependent DNA ligase LigA [K01972; EC 6.5.1.2]
